Organism: Fragaria vesca
Source: PlantRegMap
Method: promoter motif matches that lie in conserved elements or pass the FunTFBS conservation filter

Targets with a functional binding site (FunTFBS) (8):
gene28011-v1.0-hybrid, gene05165-v1.0-hybrid, gene11345-v1.0-hybrid, gene08378-v1.0-hybrid, gene30520-v1.0-hybrid, gene09564-v1.0-hybrid, gene24637-v1.0-hybrid, gene23561-v1.0-hybrid

Targets with a motif in a conserved element (85):
gene00416-v1.0-hybrid, gene00676-v1.0-hybrid, gene00692-v1.0-hybrid, gene00699-v1.0-hybrid, gene00700-v1.0-hybrid, gene01584-v1.0-hybrid, gene01879-v1.0-hybrid, gene02212-v1.0-hybrid, gene02497-v1.0-hybrid, gene02558-v1.0-hybrid, gene03118-v1.0-hybrid, gene04328-v1.0-hybrid, gene04430-v1.0-hybrid, gene05556-v1.0-hybrid, gene06116-v1.0-hybrid, gene07503-v1.0-hybrid, gene07945-v1.0-hybrid, gene08162-v1.0-hybrid, gene08769-v1.0-hybrid, gene08780-v1.0-hybrid, gene09573-v1.0-hybrid, gene09632-v1.0-hybrid, gene09834-v1.0-hybrid, gene10967-v1.0-hybrid, gene11328-v1.0-hybrid,
gene11468-v1.0-hybrid, gene12115-v1.0-hybrid, gene12231-v1.0-hybrid, gene12345-v1.0-hybrid, gene12454-v1.0-hybrid, gene12578-v1.0-hybrid, gene13276-v1.0-hybrid, gene13299-v1.0-hybrid, gene13300-v1.0-hybrid, gene13516-v1.0-hybrid, gene13627-v1.0-hybrid, gene13977-v1.0-hybrid, gene15138-v1.0-hybrid, gene15861-v1.0-hybrid, gene16260-v1.0-hybrid, gene16396-v1.0-hybrid, gene16533-v1.0-hybrid, gene16614-v1.0-hybrid, gene16830-v1.0-hybrid, gene16841-v1.0-hybrid, gene17255-v1.0-hybrid, gene17704-v1.0-hybrid, gene17930-v1.0-hybrid, gene17931-v1.0-hybrid, gene18069-v1.0-hybrid,
gene18328-v1.0-hybrid, gene18439-v1.0-hybrid, gene18444-v1.0-hybrid, gene19004-v1.0-hybrid, gene20310-v1.0-hybrid, gene20686-v1.0-hybrid, gene20798-v1.0-hybrid, gene21684-v1.0-hybrid, gene21887-v1.0-hybrid, gene22129-v1.0-hybrid, gene22627-v1.0-hybrid, gene23066-v1.0-hybrid, gene23870-v1.0-hybrid, gene23964-v1.0-hybrid, gene23965-v1.0-hybrid, gene25264-v1.0-hybrid, gene25950-v1.0-hybrid, gene26665-v1.0-hybrid, gene26666-v1.0-hybrid, gene27196-v1.0-hybrid, gene27359-v1.0-hybrid, gene27360-v1.0-hybrid, gene27509-v1.0-hybrid, gene27914-v1.0-hybrid, gene28394-v1.0-hybrid,
gene28458-v1.0-hybrid, gene28767-v1.0-hybrid, gene29688-v1.0-hybrid, gene30156-v1.0-hybrid, gene30157-v1.0-hybrid, gene30236-v1.0-hybrid, gene32394-v1.0-hybrid, gene32395-v1.0-hybrid, gene33962-v1.0-hybrid, gene34772-v1.0-hybrid

Regulon: gene27539-v1.0-hybrid targets
